Organism: Pantoea cypripedii. Proteins placed by automatic annotation (unreviewed entries).

Sub-pathway: ADP-L-glycero-beta-D-manno-heptose from D-glycero-beta-D-manno-heptose 7-phosphate
Step 3 of 4: D-glycero-beta-D-manno-heptose 1-phosphate adenylyltransferase (EC 2.7.7.70); D-glycero-beta-D-manno-heptose-7-phosphate kinase (EC 2.7.1.167). Genes: hldE (HA50_17490, A0A1X1EYJ1)
  D-glycero-beta-D-manno-heptose 1-phosphate + ATP + H(+) = ADP-D-glycero-beta-D-manno-heptose + diphosphate [RHEA:27465]
  D-glycero-beta-D-manno-heptose 7-phosphate + ATP = D-glycero-beta-D-manno-heptose 1,7-bisphosphate + ADP + H(+) [RHEA:27473]
Step 4 of 4: ADP-glyceromanno-heptose 6-epimerase (EC 5.1.3.20). Genes: hldD (HA50_20045, A0A1X1F053)
  ADP-D-glycero-beta-D-manno-heptose = ADP-L-glycero-beta-D-manno-heptose [RHEA:17577]

Pathway: ADP-L-glycero-beta-D-manno-heptose biosynthesis (nucleotide-sugar biosynthesis) in Pantoea cypripedii.
